AMP biosynthesis via de novo pathway in Methanobrevibacter cuticularis

Class: Purine metabolism. Proteins placed by automatic annotation (unreviewed entries).

Sub-pathway: AMP from IMP
Step 1 of 2: adenylosuccinate synthase (EC 6.3.4.4). Genes: purA (MBCUT_15630, A0A166D9L4)
  IMP + L-aspartate + GTP = N(6)-(1,2-dicarboxyethyl)-AMP + GDP + phosphate + 2 H(+) [RHEA:15753]
Step 2 of 2: adenylosuccinate lyase (EC 4.3.2.2). Genes: purB (MBCUT_19070, A0A166CR30)
  N(6)-(1,2-dicarboxyethyl)-AMP = fumarate + AMP [RHEA:16853]
  (2S)-2-[5-amino-1-(5-phospho-beta-D-ribosyl)imidazole-4-carboxamido]succinate = 5-amino-1-(5-phospho-beta-D-ribosyl)imidazole-4-carboxamide + fumarate [RHEA:23920]
